Organism: Cohnella faecalis. Proteins placed by automatic annotation (unreviewed entries).

Sub-pathway: L-threonine from L-aspartate
Step 1 of 5: aspartate kinase (EC 2.7.2.4). Genes: D3H35_26465 (A0A398CM67), D3H35_11670 (A0A398CU01)
  L-aspartate + ATP = 4-phospho-L-aspartate + ADP [RHEA:23776]
Step 2 of 5: aspartate-semialdehyde dehydrogenase (EC 1.2.1.11). Genes: asd (D3H35_11665, A0A398CJ53)
  L-aspartate 4-semialdehyde + phosphate + NADP(+) = 4-phospho-L-aspartate + NADPH + H(+) [RHEA:24284]
Step 3 of 5: homoserine dehydrogenase (EC 1.1.1.3). Genes: D3H35_27630 (A0A398CCT2)
  L-homoserine + NADP(+) = L-aspartate 4-semialdehyde + NADPH + H(+) [RHEA:15761]
Step 4 of 5: homoserine kinase (EC 2.7.1.39). Genes: thrB (D3H35_27635, A0A398CLK4)
  L-homoserine + ATP = O-phospho-L-homoserine + ADP + H(+) [RHEA:13985]

Pathway: L-threonine biosynthesis (amino-acid biosynthesis) in Cohnella faecalis.
